L-leucine biosynthesis in Malikia spinosa

Class: Amino-acid biosynthesis. Proteins placed by automatic annotation (unreviewed entries).

Sub-pathway: L-leucine from 3-methyl-2-oxobutanoate
Step 1 of 4: 2-isopropylmalate synthase (EC 2.3.3.13). Genes: leuA (C6P61_16425, A0A2S9KAI3)
  3-methyl-2-oxobutanoate + acetyl-CoA + H2O = (2S)-2-isopropylmalate + CoA + H(+) [RHEA:21524]
Step 2 of 4: 3-isopropylmalate dehydratase (EC 4.2.1.33). Genes: leuC (C6P61_05390, A0A2S9KH56), leuD (C6P61_05380, A0A2S9KH86)
  (2R,3S)-3-isopropylmalate = (2S)-2-isopropylmalate [RHEA:32287]
Step 3 of 4: 3-isopropylmalate dehydrogenase (EC 1.1.1.85). Genes: leuB (C6P61_05375, A0A2S9KH44)
  (2R,3S)-3-isopropylmalate + NAD(+) = 4-methyl-2-oxopentanoate + CO2 + NADH [RHEA:32271]
Step 4 of 4: branched-chain-amino-acid transaminase (EC 2.6.1.42). Genes: ilvE (C6P61_07065, A0A2S9KFM2)
  L-leucine + 2-oxoglutarate = 4-methyl-2-oxopentanoate + L-glutamate [RHEA:18321]
  L-isoleucine + 2-oxoglutarate = (S)-3-methyl-2-oxopentanoate + L-glutamate [RHEA:24801]
  L-valine + 2-oxoglutarate = 3-methyl-2-oxobutanoate + L-glutamate [RHEA:24813]
